2-deoxy-D-ribose 1-phosphate degradation in Aedes aegypti

Class: Carbohydrate degradation. Proteins placed by automatic annotation (unreviewed entries).

Sub-pathway: D-glyceraldehyde 3-phosphate and acetaldehyde from 2-deoxy-alpha-D-ribose 1-phosphate
Step 2 of 2: deoxyribose-phosphate aldolase (EC 4.1.2.4). Genes: 5577613 (A0A1S4F4A5)
  2-deoxy-D-ribose 5-phosphate = D-glyceraldehyde 3-phosphate + acetaldehyde [RHEA:12821]
